# Nucleotide metabolism > purines > catabolism > 5'-nucleotidase

Organism: Tarenaya hassleriana
Source: MapMan bin assignment (PLAZA 5.0)

Genes assigned to this bin (1):
- THA.LOC104813834

Identifier: 6.1.5.1
Parent bin: Nucleotide metabolism > purines > catabolism
